A KEGG organism pathway
Organism: Pseudomonas promysalinigenes (Prokaryotes > Bacteria > other Gammaproteobacteria > Pseudomonas)
Projected from a reference pathway through KEGG orthologs, so not all of it need apply to this organism.
Only part of this genome's gene assignments is listed here.

## Reaction sequence 1 (genes listed for only part of it)
(1) D-Glucose 1-phosphate => dTDP-glucose. dTTP + D-Glucose 1-phosphate <=> Diphosphate + dTDP-glucose (R02328, EC 2.7.7.24). Catalysed by glucose-1-phosphate thymidylyltransferase: rfbA (HU725_006340).
(2) dTDP-glucose => dTDP-4-oxo-6-deoxy-D-glucose. dTDP-glucose <=> dTDP-4-oxo-6-deoxy-D-glucose + H2O (R06513, EC 4.2.1.46). Catalysed by dTDP-glucose 4,6-dehydratase: rfbB (HU725_006350).
(3) dTDP-4-oxo-6-deoxy-D-glucose <=> dTDP-4-dehydro-beta-L-rhamnose (R06514, EC 5.1.3.13). Catalysed by dTDP-4-dehydrorhamnose 3,5-epimerase: rfbC (HU725_001225), rfbC (HU725_006335).
(4) dTDP-4-dehydro-beta-L-rhamnose => dTDP-L-rhamnose. Reaction R02777.

This pathway is Polyketide sugar unit biosynthesis - Pseudomonas promysalinigenes.
KEGG pathway pprg00523
Class: Metabolism > Metabolism of terpenoids and polyketides

## Modules complete in this genome
  dTDP-L-Rha biosynthesis, Glc-1P => dTDP-L-Rha (M00793)
